beta-Alanine metabolism - Homalodisca vitripennis (glassy-winged sharpshooter)
KEGG pathway hvi00410
Organism: Homalodisca vitripennis (glassy-winged sharpshooter) (Eukaryotes > Animals > Insects > other Insecta)
Derived from the reference map by orthology, which does not show that the pathway is active here.
Class: Metabolism > Metabolism of other amino acids

Pyrimidine degradation, uracil => beta-alanine, thymine => 3-aminoisobutanoate (module M00046, complete in this genome)
1. Uracil <=> 5,6-Dihydrouracil. 5,6-Dihydrouracil + NADP+ <=> Uracil + NADPH + H+ (R00978, EC 1.3.1.2). Catalysed by dihydropyrimidine dehydrogenase (NADP+): su(r) (124368671).
2. 5,6-Dihydrouracil <=> 3-Ureidopropionate. 5,6-Dihydrouracil + H2O <=> 3-Ureidopropionate (R02269, EC 3.5.2.2). Catalysed by dihydropyrimidinase: CRMP (124369118).
3. 3-Ureidopropionate <=> beta-Alanine. 3-Ureidopropionate + H2O <=> beta-Alanine + CO2 + Ammonia (R00905, EC 3.5.1.6). Catalysed by beta-ureidopropionase: 124359037.
4. New starting compound: Thymine => (R)-5,6-Dihydrothymine. (R)-5,6-Dihydrothymine + NADP+ <=> Thymine + NADPH + H+ (R01415, EC 1.3.1.2). Catalysed by dihydropyrimidine dehydrogenase (NADP+): su(r).
5. (R)-5,6-Dihydrothymine => (R)-3-Ureidoisobutyrate. (R)-5,6-Dihydrothymine + H2O <=> (R)-3-Ureidoisobutyrate (R03055, EC 3.5.2.2). Catalysed by dihydropyrimidinase: CRMP.
6. (R)-3-Ureidoisobutyrate => (R)-3-Amino-2-methylpropanoate. (R)-3-Ureidoisobutyrate + H2O <=> (R)-3-Amino-2-methylpropanoate + CO2 + Ammonia (R04666, EC 3.5.1.6). Catalysed by beta-ureidopropionase: 124359037.

Malonate semialdehyde pathway, propanoyl-CoA => acetyl-CoA (module M00013, partly present)
1. Propanoyl-CoA <=> Propenoyl-CoA. Electron-transferring flavoprotein + Propanoyl-CoA <=> Reduced electron-transferring flavoprotein + Propenoyl-CoA (R04432, EC 1.3.8.1). Catalysed by butyryl-CoA dehydrogenase: Arc42 (124368885). Alternatively: Propanoyl-CoA + Oxygen <=> Propenoyl-CoA + Hydrogen peroxide (R12356, EC 1.3.3.6). Catalysed by acyl-CoA oxidase: 124362439, 124367500, 124367688, 124367978, 124368000, 124371458.
2. Propenoyl-CoA <=> 3-Hydroxypropionyl-CoA. 3-Hydroxypropionyl-CoA <=> Propenoyl-CoA + H2O (R03045, EC 4.2.1.17). Catalysed by enoyl-CoA hydratase: 124354148; enoyl-CoA hydratase / long-chain 3-hydroxyacyl-CoA dehydrogenase: Mtpalpha (124365531).
3. 3-Hydroxypropionyl-CoA <=> 3-Hydroxypropanoate. 3-Hydroxypropanoate + CoA <=> 3-Hydroxypropionyl-CoA + H2O (R03158, EC 3.1.2.4). Catalysed by 3-hydroxyisobutyryl-CoA hydrolase: Hibch (124359073).
4. 3-Hydroxypropanoate <=> 3-Oxopropanoate. Reaction R01608. No gene is listed for this step.
5. 3-Oxopropanoate => Acetyl-CoA. 3-Oxopropanoate + CoA + NAD+ <=> Acetyl-CoA + CO2 + NADH + H+ (R00705, EC 1.2.1.18, 1.2.1.27). Catalysed by malonate-semialdehyde dehydrogenase (acetylating) / methylmalonate-semialdehyde dehydrogenase: 124357134, 124371537. Alternatively: 3-Oxopropanoate + CoA + NADP+ <=> Acetyl-CoA + CO2 + NADPH + H+ (R00706, EC 1.2.1.18). Catalysed by malonate-semialdehyde dehydrogenase (acetylating) / methylmalonate-semialdehyde dehydrogenase: 124357134, 124371537.

Further reactions
  beta-Alanine <=> 3-Oxopropanoate. beta-Alanine + 2-Oxoglutarate <=> 3-Oxopropanoate + L-Glutamate (R00908, EC 2.6.1.19). Catalysed by 4-aminobutyrate aminotransferase / (S)-3-amino-2-methylpropionate transaminase: Gabat (124367446).
  Carnosine => beta-Alanine + L-Histidine. Carnosine + H2O <=> beta-Alanine + L-Histidine (R01166, EC 3.4.13.18). Catalysed by cytosolic nonspecific dipeptidase: Cndp2 (124365709).
  L-Aspartate => beta-Alanine. L-Aspartate <=> beta-Alanine + CO2 (R00489, EC 4.1.1.11, 4.1.1.15). Catalysed by glutamate decarboxylase: Gad1 (124369154); sulfinoalanine decarboxylase / aspartate 1-decarboxylase: 124352705, black (124353699).
  Malonyl-CoA => Acetyl-CoA. Malonyl-CoA <=> Acetyl-CoA + CO2 (R00233, EC 4.1.1.9). Catalysed by malonyl-CoA decarboxylase: 124371206.
  Spermine => Spermidine + 3-Aminopropanal. Spermine + Oxygen + H2O <=> Spermidine + 3-Aminopropanal + Hydrogen peroxide (R09076, EC 1.5.3.16). Catalysed by spermine oxidase: 124363949.
  3-Aminopropanal => beta-Alanine. 3-Aminopropanal + NAD+ + H2O <=> beta-Alanine + NADH + H+ (R00904, EC 1.2.1.3, 1.2.1.5). Catalysed by aldehyde dehydrogenase (NAD+): Aldh (124359181), 124359182; aldehyde dehydrogenase (NAD(P)+): Aldh-III (124354901); aldehyde dehydrogenase family 7 member A1: 124372167, 124374753.
  4-Aminobutyraldehyde => 4-Aminobutanoate. 4-Aminobutyraldehyde + NAD+ + H2O <=> 4-Aminobutanoate + NADH + H+ (R02549, EC 1.2.1.3). Catalysed by aldehyde dehydrogenase (NAD+): Aldh, 124359182; aldehyde dehydrogenase family 7 member A1: 124372167, 124374753.

Compounds on the reference map, across all species
Acetyl-CoA; L-Aspartate; Malonyl-CoA; beta-Alanine; Propanoyl-CoA; Uracil; L-Histidine; 3-Oxopropanoate; Spermidine; 4-Aminobutanoate; Malonate; Carnosine; 5,6-Dihydrouracil; 4-Aminobutyraldehyde; Spermine; Propynoate; Pantothenate; Propenoyl-CoA; 1,3-Diaminopropane; 3-Hydroxypropanoate; N-Acetyl-beta-alanine; beta-Alanyl-N(pi)-methyl-L-histidine; beta-Alanyl-CoA; 3-Ureidopropionate; D-4'-Phosphopantothenate; Quinolinate; beta-Alanyl-L-arginine; beta-Alanyl-L-lysine; 3-Aminopropanal; 3-Hydroxypropionyl-CoA; beta-Nitropropanoate; 3-Aminopropiononitrile

Modules complete in this genome
  Pyrimidine degradation, uracil => beta-alanine, thymine => 3-aminoisobutanoate (M00046)

Related pathways
  Fatty acid biosynthesis; Pyrimidine metabolism; Alanine, aspartate and glutamate metabolism; Arginine and proline metabolism; Propanoate metabolism; Pantothenate and CoA biosynthesis
